Organism: Tamilnaduibacter salinus. Proteins placed by automatic annotation (unreviewed entries).

Sub-pathway: (R)-lactate from methylglyoxal
Step 2 of 2: hydroxyacylglutathione hydrolase (EC 3.1.2.6). Genes: gloB (CF392_05865, A0A2A2I5Q0)
  an S-(2-hydroxyacyl)glutathione + H2O = a 2-hydroxy carboxylate + glutathione + H(+) [RHEA:21864]

Not placed at a step:
Other members. Genes: gloA (CF392_09140, A0A2A2I3C2)

Pathway: methylglyoxal degradation (secondary metabolite metabolism) in Tamilnaduibacter salinus.
